Organism: Rhodococcoides fascians. Proteins placed by automatic annotation (unreviewed entries).

Member: assimilatory sulfite reductase (ferredoxin) (EC 1.8.7.1). Genes: nasD_1 (A3Q41_03415, A0A143QPL5), nasD_2 (A3Q41_03992, A0A143QQ25)
  hydrogen sulfide + 6 oxidized [2Fe-2S]-[ferredoxin] + 3 H2O = sulfite + 6 reduced [2Fe-2S]-[ferredoxin] + 7 H(+) [RHEA:23132]

Pathway: nitrate reduction (assimilation) (nitrogen metabolism) in Rhodococcoides fascians.
